Organism: Thermotoga petrophila RKU-10. Proteins placed by automatic annotation (unreviewed entries).

Member: 6-carboxytetrahydropterin synthase (EC 4.1.2.50). Genes: Tnap_0669 (D2C729)
  7,8-dihydroneopterin 3'-triphosphate + H2O = 6-carboxy-5,6,7,8-tetrahydropterin + triphosphate + acetaldehyde + 2 H(+) [RHEA:27966]

Pathway: 7-cyano-7-deazaguanine biosynthesis (purine metabolism) in Thermotoga petrophila RKU-10.
